Organism: Brachionus plicatilis. Proteins placed by automatic annotation (unreviewed entries).

Other members. Genes: BpHYR1_051499 (A0A3M7R914)

Pathway: protein neddylation (protein modification) in Brachionus plicatilis.
